Organism: Cohnella phaseoli. Proteins placed by automatic annotation (unreviewed entries).

Sub-pathway: D-ribose 5-phosphate from beta-D-ribopyranose
Step 1 of 2: D-ribose pyranase (EC 5.4.99.62). Genes: rbsD (DFP98_13262, A0A3D9IC69)
  beta-D-ribopyranose = beta-D-ribofuranose [RHEA:25432]
Step 2 of 2: ribokinase (EC 2.7.1.15). Genes: rbsK (DFP98_1379, A0A3D9I5F2), rbsK (DFP98_122108, A0A3D9IS97), rbsK (DFP98_111108, A0A3D9JRR8), rbsK (DFP98_10142, A0A3D9KQX3)
  D-ribose + ATP = D-ribose 5-phosphate + ADP + H(+) [RHEA:13697]

Pathway: D-ribose degradation (carbohydrate metabolism) in Cohnella phaseoli.
